Organism: Oropetium thomaeum
Source: MapMan bin assignment (PLAZA 5.0)

Cysteine oxidase (10):
Ot_Chr10_g26145, Ot_Chr2_g06146, Ot_Chr3_g19545, Ot_Chr3_g27648, Ot_Chr3_gn33952, Ot_Chr4_gn35527, Ot_Chr5_g03301, Ot_Chr5_g04056, Ot_Chr6_g02008, Ot_Chr9_g20357

Transferase (1):
Ot_Chr5_g04941

Nt-glutamine amidase (1):
Ot_Chr5_g05219

Nt-asparagine amidase (1):
Ot_Chr2_g17435

MapMan bin: Protein homeostasis > ubiquitin-proteasome system > N-degron pathways > Arg/N-degron pathway > N-terminal modification
Identifier: 19.2.1.2.1
Parent bin: Protein homeostasis > ubiquitin-proteasome system > N-degron pathways > Arg/N-degron pathway
Child terms with annotated genes: Protein homeostasis > ubiquitin-proteasome system > N-degron pathways > Arg/N-degron pathway > N-terminal modification > cysteine oxidase (PCO) (10); Protein homeostasis > ubiquitin-proteasome system > N-degron pathways > Arg/N-degron pathway > N-terminal modification > arginyl-tRNA-protein transferase (ATE) (1); Protein homeostasis > ubiquitin-proteasome system > N-degron pathways > Arg/N-degron pathway > N-terminal modification > Nt-glutamine amidase (NTAQ) (1); Protein homeostasis > ubiquitin-proteasome system > N-degron pathways > Arg/N-degron pathway > N-terminal modification > Nt-asparagine amidase (NTAN) (1)
